A KEGG organism pathway
Organism: Pectobacterium sinaloense (Prokaryotes > Bacteria > Enterobacteria > Pectobacterium)
The steps and any description are KEGG's general ones. This genome's genes are matched to them by orthology.
Only part of this genome's gene assignments is listed here.

Reactions
- 3-Oxo-OPC8-CoA => OPC6-CoA. OPC6-CoA + Acetyl-CoA <=> CoA + 3-Oxo-OPC8-CoA (R07891, EC 2.3.1.16). Catalysed by acetyl-CoA acyltransferase: fadI (ACSJGL_04300), fadA (ACSJGL_16970).
- 3-Oxo-OPC6-CoA => OPC4-CoA. OPC4-CoA + Acetyl-CoA <=> CoA + 3-Oxo-OPC6-CoA (R07895, EC 2.3.1.16). Catalysed by acetyl-CoA acyltransferase: fadI, fadA.
- 3-Oxo-OPC4-CoA => (+)-7-Isojasmonic acid CoA. (+)-7-Isojasmonic acid CoA + Acetyl-CoA <=> CoA + 3-Oxo-OPC4-CoA (R07899, EC 2.3.1.16). Catalysed by acetyl-CoA acyltransferase: fadI, fadA.

The pathway described above: alpha-Linolenic acid metabolism - Pectobacterium sinaloense
KEGG pathway psia00592
Class: Metabolism > Lipid metabolism
